Pathway: Integrated stress response (ISR) signaling pathway - Nocardia vulneris
KEGG pathway nvu04156
Organism: Nocardia vulneris (Prokaryotes > Bacteria > Actinomycetota > Nocardia)
Projected from a reference pathway through KEGG orthologs, so not all of it need apply to this organism.
Only part of this genome's gene assignments is listed here.
Class: Cellular Processes > Cell growth and death

[Genes]
dnaK (V7968_05505): molecular chaperone DnaK [K04043]
dnaK (V7968_20305): molecular chaperone DnaK [K04043]
groL (V7968_04710): chaperonin GroEL [K04077; EC 5.6.1.7]
groL (V7968_12425): chaperonin GroEL [K04077; EC 5.6.1.7]
V7968_17000: HSP90 family protein [K04079]
